# O-Antigen nucleotide sugar biosynthesis - Burkholderia oklahomensis EO147
KEGG pathway bok00541
Organism: Burkholderia oklahomensis EO147 (Prokaryotes > Bacteria > Betaproteobacteria > Burkholderia)
Projected from a reference pathway through KEGG orthologs, so not all of it need apply to this organism.
Class: Metabolism > Glycan biosynthesis and metabolism

## dTDP-L-Rha biosynthesis, Glc-1P => dTDP-L-Rha (module M00793, complete in this genome)
1) D-Glucose 1-phosphate => dTDP-glucose. dTTP + D-Glucose 1-phosphate <=> Diphosphate + dTDP-glucose (R02328, EC 2.7.7.24). Catalysed by glucose-1-phosphate thymidylyltransferase: rfbA (DM82_2347).
2) dTDP-glucose => dTDP-4-oxo-6-deoxy-D-glucose. dTDP-glucose <=> dTDP-4-oxo-6-deoxy-D-glucose + H2O (R06513, EC 4.2.1.46). Catalysed by dTDP-glucose 4,6-dehydratase: rfbB (DM82_2348).
3) dTDP-4-oxo-6-deoxy-D-glucose <=> dTDP-4-dehydro-beta-L-rhamnose (R06514, EC 5.1.3.13). Catalysed by dTDP-4-dehydrorhamnose 3,5-epimerase: rfbC (DM82_2346).
4) dTDP-4-dehydro-beta-L-rhamnose => dTDP-L-rhamnose. dTDP-L-rhamnose + NADP+ <=> dTDP-4-dehydro-beta-L-rhamnose + NADPH + H+ (R02777, EC 1.1.1.133). Catalysed by dTDP-4-dehydrorhamnose reductase: rfbD (DM82_2345).

## GDP-D-Rha4N biosynthesis, Fru-6P => GDP-D-Rha4N (module M01006, complete in this genome)
1) D-Fructose 6-phosphate => D-Mannose 6-phosphate. D-Mannose 6-phosphate <=> D-Fructose 6-phosphate (R00772, EC 5.3.1.8). Catalysed by mannose-1-phosphate guanylyltransferase / mannose-6-phosphate isomerase: DM82_2477, DM82_6111, DM82_31.
2) D-Mannose 6-phosphate <=> D-Mannose 1-phosphate (R01818, EC 5.4.2.8). Catalysed by phosphomannomutase / phosphoglucomutase: DM82_2328.
3) D-Mannose 1-phosphate <=> GDP-mannose. GTP + D-Mannose 1-phosphate <=> Diphosphate + GDP-mannose (R00885, EC 2.7.7.13). Catalysed by mannose-1-phosphate guanylyltransferase / mannose-6-phosphate isomerase: DM82_2477, DM82_6111, DM82_31.
4) GDP-mannose => GDP-4-dehydro-6-deoxy-D-mannose. GDP-mannose <=> GDP-4-dehydro-6-deoxy-D-mannose + H2O (R00888, EC 4.2.1.47). Catalysed by GDPmannose 4,6-dehydratase: gmd (DM82_5937), gmd (DM82_2470).
5) GDP-4-dehydro-6-deoxy-D-mannose => GDP-4-amino-4,6-dideoxy-alpha-D-mannose. GDP-4-amino-4,6-dideoxy-alpha-D-mannose + 2-Oxoglutarate <=> GDP-4-dehydro-6-deoxy-D-mannose + L-Glutamate (R10460, EC 2.6.1.102). Catalysed by perosamine synthetase: DM82_4501.

## GDP-6-deoxy-Tal biosynthesis, GDP-Man => GDP-6-deoxy-Tal (module M01019, complete in this genome)
1) GDP-mannose => GDP-4-dehydro-6-deoxy-D-mannose. Reaction R00888 (gmd), as in step 4 of module M01006.
2) GDP-4-dehydro-6-deoxy-D-mannose => GDP-6-deoxy-D-talose. GDP-6-deoxy-D-talose + NAD+ <=> GDP-4-dehydro-6-deoxy-D-mannose + NADH + H+ (R03396, EC 1.1.1.135). Catalysed by GDP-6-deoxy-D-talose 4-dehydrogenase: DM82_5939, DM82_2469. Alternatively: GDP-6-deoxy-D-talose + NADP+ <=> GDP-4-dehydro-6-deoxy-D-mannose + NADPH + H+ (R03398, EC 1.1.1.135). Catalysed by GDP-6-deoxy-D-talose 4-dehydrogenase: DM82_5939, DM82_2469.

## CDP-Tyv biosynthesis, Glc-1P => CDP-Par => CDP-Tyv (module M01029, partly present)
1) D-Glucose 1-phosphate <=> CDP-glucose. CTP + D-Glucose 1-phosphate <=> Diphosphate + CDP-glucose (R00956, EC 2.7.7.33). Catalysed by glucose-1-phosphate cytidylyltransferase: rfbF (DM82_4498).
2) CDP-glucose => CDP-4-dehydro-6-deoxy-D-glucose. CDP-glucose <=> CDP-4-dehydro-6-deoxy-D-glucose + H2O (R02426, EC 4.2.1.45). Catalysed by CDP-glucose 4,6-dehydratase: rfbG (DM82_4499).
3) CDP-4-dehydro-6-deoxy-D-glucose => CDP-4-dehydro-3,6-dideoxy-D-glucose. CDP-4-dehydro-3,6-dideoxy-D-glucose + NAD+ + H2O <=> CDP-4-dehydro-6-deoxy-D-glucose + NADH + H+ (R03391, EC 1.17.1.1). Catalysed by CDP-4-dehydro-6-deoxyglucose reductase, E3: DM82_320; CDP-4-dehydro-6-deoxyglucose reductase, E1: ddhC (DM82_4500). Alternatively: CDP-4-dehydro-3,6-dideoxy-D-glucose + NADP+ + H2O <=> CDP-4-dehydro-6-deoxy-D-glucose + NADPH + H+ (R03392, EC 1.17.1.1). Catalysed by CDP-4-dehydro-6-deoxyglucose reductase, E3: DM82_320; CDP-4-dehydro-6-deoxyglucose reductase, E1: ddhC.
4) CDP-4-dehydro-3,6-dideoxy-D-glucose => CDP-3,6-dideoxy-D-glucose. Reaction R04265. No gene is listed for this step.
5) CDP-3,6-dideoxy-D-glucose <=> CDP-3,6-dideoxy-D-mannose. Reaction R04266. No gene is listed for this step.

## Further reactions
* UDP-glucose => UDP-glucuronate. UDP-glucose + H2O + 2 NAD+ <=> UDP-glucuronate + 2 NADH + 2 H+ (R00286, EC 1.1.1.22). Catalysed by UDPglucose 6-dehydrogenase: DM82_6109, DM82_2136.
* UDP-N-acetyl-alpha-D-glucosamine => UDP-N-acetyl-2-amino-2-deoxy-D-glucuronate. UDP-N-acetyl-alpha-D-glucosamine + 2 NAD+ + H2O <=> UDP-N-acetyl-2-amino-2-deoxy-D-glucuronate + 2 NADH + 2 H+ (R00421, EC 1.1.1.136). Catalysed by UDP-N-acetyl-D-glucosamine dehydrogenase: DM82_847.
* UDP-N-acetyl-alpha-D-glucosamine <=> UDP-N-acetyl-D-mannosamine (R00420, EC 5.1.3.14). Catalysed by UDP-N-acetylglucosamine 2-epimerase (non-hydrolysing): DM82_6313.
* D-Glucose 1-phosphate <=> UDP-glucose. UTP + D-Glucose 1-phosphate <=> Diphosphate + UDP-glucose (R00289, EC 2.7.7.9). Catalysed by UTP--glucose-1-phosphate uridylyltransferase: galU (DM82_2438), galU (DM82_961), galU (DM82_5929).
* N-Acetyl-alpha-D-glucosamine 1-phosphate => UDP-N-acetyl-alpha-D-glucosamine. UTP + N-Acetyl-alpha-D-glucosamine 1-phosphate <=> Diphosphate + UDP-N-acetyl-alpha-D-glucosamine (R00416, EC 2.7.7.23). Catalysed by bifunctional UDP-N-acetylglucosamine pyrophosphorylase / glucosamine-1-phosphate N-acetyltransferase: glmU (DM82_3530).

## Other genes on the map
* galE (DM82_2332): UDP-glucose 4-epimerase GalE [K01784; EC 5.1.3.2]
* DM82_3838: rmlD substrate binding domain protein [K08679; EC 5.1.3.6]

## Modules complete in this genome
* CMP-KDO biosynthesis, ribulose-5P => CMP-KDO (M00063)
* ADP-LDmanHep biosynthesis, sedoheptulose-7P => ADP-LDmanHep (M00064)
* dTDP-L-Rha biosynthesis, Glc-1P => dTDP-L-Rha (M00793)
* GDP-D-Rha4N biosynthesis, Fru-6P => GDP-D-Rha4N (M01006)
* GDP-6-deoxy-Tal biosynthesis, GDP-Man => GDP-6-deoxy-Tal (M01019)
